Urea cycle in Boletus reticuloceps

Class: Nitrogen metabolism. Proteins placed by automatic annotation (unreviewed entries).

Sub-pathway: L-ornithine and urea from L-arginine
Step 1 of 1: arginase (EC 3.5.3.1). Genes: JVT61DRAFT_2281 (A0A8I2YSR3)
  L-arginine + H2O = urea + L-ornithine [RHEA:20569]
